A KEGG organism pathway
Organism: Moraxella nonliquefaciens (Prokaryotes > Bacteria > other Gammaproteobacteria > Moraxella)
The steps and any description are KEGG's general ones. This genome's genes are matched to them by orthology.
Only part of this genome's gene assignments is listed here.

[Reaction sequence 1]
Step 1: Acetyl-CoA + Oxaloacetate <=> Citrate. Citrate + CoA <=> Acetyl-CoA + H2O + Oxaloacetate (R00351, EC 2.3.3.1). Catalysed by citrate synthase: gltA (I6G26_01015).
Step 2: Citrate <=> cis-Aconitate. Citrate <=> cis-Aconitate + H2O (R01325, EC 4.2.1.3). Catalysed by aconitate hydratase 2 / 2-methylisocitrate dehydratase: acnB (I6G26_04110).
Step 3: cis-Aconitate <=> Isocitrate. Isocitrate <=> cis-Aconitate + H2O (R01900, EC 4.2.1.3). Catalysed by aconitate hydratase 2 / 2-methylisocitrate dehydratase: acnB.
Step 4: Isocitrate => Glyoxylate. Isocitrate <=> Succinate + Glyoxylate (R00479, EC 4.1.3.1). Catalysed by isocitrate/methylisocitrate lyase: I6G26_06015.
Step 5: Acetyl-CoA + Glyoxylate <=> (S)-Malate. (S)-Malate + CoA <=> Acetyl-CoA + H2O + Glyoxylate (R00472, EC 2.3.3.9). Catalysed by malate synthase: I6G26_06020.
Step 6: (S)-Malate <=> Oxaloacetate. (S)-Malate + NAD+ <=> Oxaloacetate + NADH + H+ (R00342, EC 1.1.1.37). Catalysed by malate dehydrogenase: I6G26_09930.

[Further reactions]
- Acetyl-CoA => Acetoacetyl-CoA. 2 Acetyl-CoA <=> CoA + Acetoacetyl-CoA (R00238, EC 2.3.1.9). Catalysed by acetyl-CoA C-acetyltransferase: I6G26_06950.
- 2-Phosphoglycolate => Glycolate. 2-Phosphoglycolate + H2O <=> Glycolate + Orthophosphate (R01334, EC 3.1.3.18). Catalysed by phosphoglycolate phosphatase: I6G26_02555.
- Hydrogen peroxide => Oxygen. 2 Hydrogen peroxide <=> Oxygen + 2 H2O (R00009, EC 1.11.1.6). Catalysed by catalase: I6G26_10275.
- Glycine => L-Serine. 5,10-Methylenetetrahydrofolate + Glycine + H2O <=> Tetrahydrofolate + L-Serine (R00945, EC 2.1.2.1). Catalysed by glycine hydroxymethyltransferase: I6G26_06000.
- Glycine => Ammonia. Glycine + Tetrahydrofolate + NAD+ <=> 5,10-Methylenetetrahydrofolate + Ammonia + CO2 + NADH + H+ (R01221, EC 1.4.1.27). Catalysed by glycine cleavage system P protein (glycine dehydrogenase): gcvP (I6G26_08870); dihydrolipoyl dehydrogenase: lpdA (I6G26_00905); glycine cleavage system T protein (aminomethyltransferase): gcvT (I6G26_08860); glycine cleavage system H protein: gcvH (I6G26_08865).
- L-Glutamate => L-Glutamine. ATP + L-Glutamate + Ammonia <=> ADP + Orthophosphate + L-Glutamine (R00253, EC 6.3.1.2). Catalysed by glutamine synthetase: glnA (I6G26_07345).

This pathway is Glyoxylate and dicarboxylate metabolism - Moraxella nonliquefaciens.
KEGG pathway mnn00630
Class: Metabolism > Carbohydrate metabolism

[Modules complete in this genome]
- Glyoxylate cycle (M00012)
- Glycine cleavage system (M00621)
